EMBL GEMs Acinetobacter bohemicus ANC 3994: Pentose phosphate pathway
Organism: Acinetobacter bohemicus ANC 3994
8 reactions and 6 genes.
The model file names no subsystems; reactions are grouped by the subsystem or pathway that their identifiers have in BiGG, VMH, KEGG or MetaCyc, so a group may be only a fragment of its pathway.

- 6-Phospho-D-gluconate → 2-Dehydro-3-deoxy-D-gluconate 6-phosphate + H2O in the cytosol. 6-phosphogluconate dehydratase (EC 4.2.1.12), encoded by WP_004651433.1.
- 2-Dehydro-3-deoxy-D-gluconate 6-phosphate → Glyceraldehyde 3-phosphate + Pyruvate in the cytosol. 2-dehydro-3-deoxy-phosphogluconate aldolase (EC 4.1.2.55), no gene assigned.
- Glyceraldehyde 3-phosphate + Sedoheptulose 7-phosphate ⇌ D-Erythrose 4-phosphate + D-Fructose 6-phosphate in the cytosol. Transaldolase (EC 2.2.1.2), encoded by WP_004648798.1.
- D-Erythrose 4-phosphate + D-Xylulose 5-phosphate ⇌ D-Fructose 6-phosphate + Glyceraldehyde 3-phosphate in the cytosol. Transketolase (EC 2.2.1.1), encoded by WP_004651639.1.
- Alpha-D-Ribose 5-phosphate + D-Xylulose 5-phosphate ⇌ Glyceraldehyde 3-phosphate + Sedoheptulose 7-phosphate in the cytosol. Transketolase (EC 2.2.1.1), encoded by WP_004651639.1.
- D-Glucose 6-phosphate ⇌ Beta D glucose 6 phosphate in the cytosol. Glucose 6 phosphate isomerase (EC 5.3.1.9), encoded by WP_004649650.1.
- Alpha-D-Ribose 5-phosphate ⇌ D-Ribulose 5-phosphate in the cytosol. Ribose-5-phosphate isomerase (EC 5.3.1.6), encoded by WP_004651808.1.
- D-Ribulose 5-phosphate ⇌ D-Xylulose 5-phosphate in the cytosol. Ribulose 5-phosphate 3-epimerase (EC 5.1.3.1), encoded by WP_004650972.1.

Genes: WP_004651433.1, WP_004649650.1, WP_004650972.1, WP_004651808.1, WP_004648798.1, WP_004651639.1